7,8-dihydroneopterin triphosphate biosynthesis in Pseudothermotoga hypogea DSM 11164 = NBRC 106472

Class: Cofactor biosynthesis. Proteins placed by automatic annotation (unreviewed entries).

Sub-pathway: 7,8-dihydroneopterin triphosphate from GTP
Step 1 of 1: GTP cyclohydrolase I (EC 3.5.4.16). Genes: folE2 (AJ81_01385, A0A0X1KP60)
  GTP + H2O = 7,8-dihydroneopterin 3'-triphosphate + formate + H(+) [RHEA:17473]
